Organism: Rhodococcus maanshanensis. Proteins placed by automatic annotation (unreviewed entries).

Member: apolipoprotein N-acyltransferase (EC 2.3.1.269). Genes: lnt (SAMN05444583_10574, A0A1H7LJF2), lnt (SAMN05444583_114122, A0A1H7SYL0)
  N-terminal S-1,2-diacyl-sn-glyceryl-L-cysteinyl-[lipoprotein] + a glycerophospholipid = N-acyl-S-1,2-diacyl-sn-glyceryl-L-cysteinyl-[lipoprotein] + a 2-acyl-sn-glycero-3-phospholipid + H(+) [RHEA:48228]

Pathway: lipoprotein biosynthesis (N-acyl transfer) (protein modification) in Rhodococcus maanshanensis.
